Synthesis and degradation of ketone bodies in Burkholderia multivorans (strain ATCC 17616 / 249)
Subsystem of Path2Models BMID000000140961, a genome-scale metabolic model of Burkholderia multivorans (strain ATCC 17616 / 249). It holds 5 reactions and 18 genes.
The model assigns no subsystems; reactions are grouped by the KEGG pathway of their KEGG reaction, so a group may be only a fragment of its pathway. Arrows are two-way because the pipeline did not curate directions.

1. (R)-3-Hydroxybutanoate:NAD+ oxidoreductase, EC 1.1.1.30
   (R)-3-hydroxybutanoate + NAD(+) <-> H(+) + NADH(2-) + acetoacetate  (intracellular)
   Genes: Bmul_1065 or Bmul_5312 or MetaCyc_GIYO_3207_MONOMER or MetaCyc_GIYO_2191_MONOMER
   KEGG R01361

2. (S)-3-hydroxy-3-methylglutaryl-CoA acetoacetate-lyase (acetyl-CoA-forming), EC 4.1.3.4
   acetoacetate + acetyl-CoA(4-) <-> (3S)-3-hydroxy-3-methylglutaryl-CoA(5-)  (intracellular)
   Genes: Bmul_1554 or Bmul_2955 or MetaCyc_GIYO_279_MONOMER or MetaCyc_GIYO_1688_MONOMER
   KEGG R01360

3. Acetoacetate carboxy-lyase (acetone-forming), EC 4.1.1.4
   H(+) + acetoacetate <-> CO(2) + acetone  (intracellular)
   Genes: Bmul_5311
   KEGG R01366

4. succinyl-CoA:acetoacetate CoA-transferase, EC 2.8.3.5
   acetoacetate + succinyl-CoA(5-) <-> acetoacetyl-CoA(4-) + succinate(2-)  (intracellular)
   Genes: Bmul_1783 or Bmul_1784
   KEGG R00410

5. Acetyl-CoA:acetyl-CoA C-acetyltransferase, EC 2.3.1.16, 2.3.1.9
   CoA + acetoacetyl-CoA(4-) <-> 2 acetyl-CoA(4-)  (intracellular)
   Genes: Bmul_0543 or Bmul_1370 or Bmul_1484 or Bmul_2462 or Bmul_2852 or Bmul_5347 or Bmul_5365
   KEGG R00238

Genes: Bmul_0543, Bmul_1370, Bmul_1484, Bmul_2462, Bmul_2852, Bmul_5347, Bmul_5365, Bmul_1554, Bmul_2955, MetaCyc_GIYO_279_MONOMER, MetaCyc_GIYO_1688_MONOMER, Bmul_5311, Bmul_1065, Bmul_5312, MetaCyc_GIYO_3207_MONOMER, MetaCyc_GIYO_2191_MONOMER, Bmul_1783, Bmul_1784